# Carbapenem biosynthesis - Pseudomonas serboccidentalis
KEGG pathway plis00332
Organism: Pseudomonas serboccidentalis (Prokaryotes > Bacteria > other Gammaproteobacteria > Pseudomonas)
Projected from a reference pathway through KEGG orthologs, so not all of it need apply to this organism.
Only part of this genome's gene assignments is listed here.
Class: Metabolism > Biosynthesis of other secondary metabolites

[Reactions]
- L-Glutamate => L-Glutamyl 5-phosphate. ATP + L-Glutamate <=> ADP + L-Glutamyl 5-phosphate (R00239, EC 2.7.2.11). Catalysed by glutamate 5-kinase: proB (NN484_12205).
